Organism: Collybiopsis confluens. Proteins placed by automatic annotation (unreviewed entries).

Sub-pathway: (R)-lactate from methylglyoxal
Step 2 of 2: hydroxyacylglutathione hydrolase (EC 3.1.2.6). Genes: D9757_001769 (A0A8H5HYV1)
  an S-(2-hydroxyacyl)glutathione + H2O = a 2-hydroxy carboxylate + glutathione + H(+) [RHEA:21864]

Pathway: methylglyoxal degradation (secondary metabolite metabolism) in Collybiopsis confluens.
